Receptor: KLRF1
Organism: Equus caballus

Ligands in cell-cell communication lists:
1. CLEC2B: listed by ConnectomeDB2025; inferred from the human pair; PMID 17057721, 23929856